# Photosynthesis > photophosphorylation > cytochrome b6/f complex > Rieske iron-sulfur component PetC

Organism: Secale cereale
Source: MapMan bin assignment (PLAZA 5.0)

Genes assigned to this bin (1):
- GWHGASIY020755

Identifier: 1.1.2.3
Parent bin: Photosynthesis > photophosphorylation > cytochrome b6/f complex
